Carnitine metabolism in Virgibacillus phasianinus

Class: Amine and polyamine metabolism. Proteins placed by automatic annotation (unreviewed entries).

Member: carnitine 3-dehydrogenase (EC 1.1.1.108). Genes: CFK37_06815 (A0A220U229)
  carnitine + NAD(+) = 3-dehydrocarnitine + NADH + H(+) [RHEA:19265]
